Organism: Solanum lycopersicum
Source: MapMan bin assignment (MapMan store resource 539)

Subunit NRPE1 (1):
Solyc01g096390

Subunit NRPE2 (2):
Solyc03g110880, LOC101249196

Subunit NRPE3 (1):
- LOC101248675 (DNA-directed RNA polymerases II, IV and V subunit 3)

Subunit NRPE4 (1):
- LOC101254374 (DNA-directed RNA polymerases IV and V subunit 4)

Subunit NRPE5 (2):
LOC101252227, LOC101255881

Subunit NRPE7 (5):
LOC101250997 Solyc03g118380 Solyc06g033890 Solyc06g033910 Solyc09g083340

Subunit NRPE9 (1):
LOC101264221

Subunit NRPE11 (1):
- LOC101244156 (DNA-directed RNA polymerases II, IV and V subunit 11)

MapMan bin: RNA biosynthesis > DNA-dependent RNA polymerase complexes > RNA polymerase V complex
Identifier: 15.1.5
Parent bin: RNA biosynthesis > DNA-dependent RNA polymerase complexes
Child terms with annotated genes: RNA biosynthesis > DNA-dependent RNA polymerase complexes > RNA polymerase V complex > subunit NRPE1 (1); RNA biosynthesis > DNA-dependent RNA polymerase complexes > RNA polymerase V complex > subunit NRPE2 (2); RNA biosynthesis > DNA-dependent RNA polymerase complexes > RNA polymerase V complex > subunit NRPE3 (1); RNA biosynthesis > DNA-dependent RNA polymerase complexes > RNA polymerase V complex > subunit NRPE4 (1); RNA biosynthesis > DNA-dependent RNA polymerase complexes > RNA polymerase V complex > subunit NRPE5 (2); RNA biosynthesis > DNA-dependent RNA polymerase complexes > RNA polymerase V complex > subunit NRPE7 (5); RNA biosynthesis > DNA-dependent RNA polymerase complexes > RNA polymerase V complex > subunit NRPE9 (1); RNA biosynthesis > DNA-dependent RNA polymerase complexes > RNA polymerase V complex > subunit NRPE11 (1)
